One subsystem of EMBL GEMs Streptomyces silaceus ACCC40021, a genome-scale metabolic model of Streptomyces silaceus ACCC40021: 5 reactions and 11 genes.
The model file names no subsystems; reactions are grouped by the subsystem or pathway that their identifiers have in BiGG, VMH, KEGG or MetaCyc, so a group may be only a fragment of its pathway.

1. Methylglyoxal synthase, EC 4.2.3.3
   Dihydroxyacetone phosphate => Methylglyoxal + Phosphate  (cytosol)
   Genes: WP_076689510.1 (can also be spontaneous)

2. Aldose reductase (methylglyoxal), EC 1.1.1.-
   H+ + Methylglyoxal + NADPH => Acetol + NADP+  (cytosol)
   Genes: WP_062770983.1 or WP_076684785.1 or WP_076687625.1 or WP_076688495.1 or WP_076688631.1

3. L-Lactaldehyde:NADP+ 1-oxidoreductase, EC 1.2.1.49
   H+ + Methylglyoxal + NADPH => L-Lactaldehyde + NADP+  (cytosol)
   Genes: WP_076688301.1

4. Lactoylglutathione lyase, EC 4.4.1.5
   Reduced glutathione + Methylglyoxal => (R)-S-Lactoylglutathione  (cytosol)
   Genes: WP_062770372.1

5. Hydroxyacylglutathione hydrolase, EC 3.1.2.6
   H2O + (R)-S-Lactoylglutathione => Reduced glutathione + H+ + D-Lactate  (cytosol)
   Genes: WP_062779529.1 or WP_076682660.1 or WP_076685177.1

Genes: WP_062770983.1, WP_076684785.1, WP_076687625.1, WP_076688495.1, WP_076688631.1, WP_062779529.1, WP_076682660.1, WP_076685177.1, WP_076688301.1, WP_062770372.1, WP_076689510.1

Subsystem: Methylglyoxal Metabolism